Organism: Enterococcus faecalis V583, genome GCF_000007785.1 (Bacilli); 4 of 11 orthologous groups of one pathway present.

- IlvA, Threonine deaminase (COG1171; EC 4.3.1.19): EF_RS12250 (WP_002387140.1, 397 aa)
- IlvB, Acetolactate synthase large subunit (COG0028; EC 2.2.1.6): EF_RS05860 (WP_002379348.1, 550 aa)
- IlvE, Branched-chain amino acid aminotransferase (COG0115; EC 2.6.1.42): EF_RS08610 (WP_002369265.1, 339 aa)
- AspB, Alanine aminotransferase (COG0436; EC 2.6.1.2): EF_RS04235 (WP_002355768.1, 384 aa), EF_RS04940 (WP_010773720.1, 536 aa), EF_RS06335 (WP_002382249.1, 405 aa), EF_RS08200 (WP_002365726.1, 392 aa), EF_RS11300 (WP_002359774.1, 399 aa)
Not found in this genome: IlvH (COG0440), IlvC (COG0059), IlvD (COG0129), LeuA (COG0119), LeuC (COG0065), LeuD (COG0066), TyrB (COG1448)

Pathway or system: Isoleucine, leucine, valine biosynthesis.
